One subsystem of Haecon_GEMv0.2 (haecon-GEM), a genome-scale metabolic model of Haemonchus contortus: 18 reactions.

- NADP+ [cytosol] + NADPH [nucleus] <=> NADP+ [nucleus] + NADPH [cytosol]. MAR09725, no gene assigned.
- 11-cis-retinol [cytosol] + 18-hydroxy-all-trans-retinoate [cytosol] + 18-hydroxy-all-trans-retinoate [endoplasmic reticulum] + 4-hydroxyvitamin A1 [cytosol] + 4-hydroxyvitamin A1 [endoplasmic reticulum] + 4-OH-13-cis-retinal [cytosol] + 4-OH-13-cis-retinal [endoplasmic reticulum] + 4-OH-retinal [cytosol] + 4-OH-retinal [endoplasmic reticulum] + 4-oxo-13-cis-retinoate [endoplasmic reticulum] + 4-oxo-9-cis-retinal [cytosol] + 4-oxo-9-cis-retinal [endoplasmic reticulum] + 4-oxo-9-cis-retinoyl-beta-glucuronide [cytosol] + 4-oxo-9-cis-retinoyl-beta-glucuronide [endoplasmic reticulum] + 4-oxo-all-trans-retinoate [cytosol] + 4-oxo-all-trans-retinoate [endoplasmic reticulum] + 4-oxoretinol [cytosol] + 5,8-epoxy-13-cis-retinoate [cytosol] + 9-cis-retinol [cytosol] + N-retinylidene-N-retinylethanolamine [cytosol] => vitamin A derivatives [cytosol]. MAR00023, no gene assigned.
- [protein]-N6-(lipoyl)lysine [cytosol] + biotin [cytosol] + CoA [cytosol] + cobamide-coenzyme [mitochondria] + cytochrome-C [mitochondria] + FADH2 [cytosol] + L-carnitine [cytosol] + NADH [cytosol] + NADPH [cytosol] + riboflavin [cytosol] + tetrahydrobiopterin [cytosol] + THF [cytosol] + ubiquinol [mitochondria] + 0.1 vitamin A derivatives [cytosol] + 0.1 vitamin D derivatives [cytosol] + 0.1 vitamin E derivatives [cytosol] => cofactors and vitamins [cytosol]. MAR00022, no gene assigned.
- alanine [cytosol] + arginine [cytosol] + asparagine [cytosol] + aspartate [cytosol] + cholesterol [cytosol] + cholesterol-ester pool [endoplasmic reticulum] + CL pool [cytosol] + cysteine [cytosol] + DNA [nucleus] + DNA-5-methylcytosine [nucleus] + glutamate [cytosol] + glutamine [cytosol] + glycine [cytosol] + histidine [cytosol] + isoleucine [cytosol] + leucine [cytosol] + lipid droplet [cytosol] + lysine [cytosol] + methionine [cytosol] + phenylalanine [cytosol] + phosphatidate-LD-TAG pool [cytosol] + PI pool [cytosol] + proline [cytosol] + RNA [cytosol] + serine [cytosol] + SM pool [cytosol] + threonine [cytosol] + tryptophan [cytosol] + tyrosine [cytosol] + valine [cytosol] + glycogen [cytosol] + cofactors and vitamins [cytosol] => biomass [cytosol]. MAR00021, no gene assigned.
- 0.0031466 1,2-diacylglycerol-LD-TAG pool [cytosol] + 0.0012642 2-lysolecithin pool [cytosol] + 0.11871 alanine [cytosol] + 0.0009274 arginine [cytosol] + 0.012056 asparagine [cytosol] + 0.69277 aspartate [cytosol] + 0.0082708 cholesterol [cytosol] + 0.0065713 cholesterol-ester pool [endoplasmic reticulum] + 0.00057356 CL pool [cytosol] + 0.0012056 cysteine [cytosol] + 0.007581 DNA [nucleus] + 0.16786 glutamate [cytosol] + 0.19104 glutamine [cytosol] + 0.13911 glycine [cytosol] + 0.028749 histidine [cytosol] + 0.0037096 isoleucine [cytosol] + 0.011129 leucine [cytosol] + 0.009274 lysine [cytosol] + 0.0018548 methionine [cytosol] + 0.017171 PC-LD pool [cytosol] + 0.020051 PE-LD pool [cytosol] + 0.0037096 phenylalanine [cytosol] + 0.016414 phosphatidate-LD-TAG pool [cytosol] + 0.0030972 PI pool [cytosol] + 0.017992 proline [cytosol] + 0.005891 PS-LD pool [cytosol] + 0.0308145 RNA [cytosol] + 0.037096 serine [cytosol] + 0.0024143 SM pool [cytosol] + 0.027482 TAG-LD pool [cytosol] + 0.020403 threonine [cytosol] + 0.0009274 tryptophan [cytosol] + 0.0055644 tyrosine [cytosol] + 0.012056 valine [cytosol] + 0.26551 glycogen [cytosol] + 0.001 cofactors and vitamins [cytosol] + 0.0038601 1-acylglycerol-3P pool [cytosol] => biomass [cytosol]. HMR Biomass Renal Cancer Reaction (EC 2.5.1.18), no gene assigned. Closed in the default model.
- 24-oxo-1alpha,23,25-trihydroxyvitamin D3 [cytosol] + 24-oxo-1alpha,23,25-trihydroxyvitamin D3 [mitochondria] + 25-hydroxyvitamin D3-26,23-lactone [cytosol] + 25-hydroxyvitamin D3-26,23-lactone [mitochondria] => vitamin D derivatives [cytosol]. MAR00033, no gene assigned.
- 3-carboxy-alpha-chromanol + gamma-CEHC-glucuronide => vitamin E derivatives in the cytosol. MAR00034, no gene assigned.
- (1aalpha,2beta,3alpha,11calpha)-1a,2,3,11c-tetrahydro-6,11-dimethylbenzo[6,7]phenanthro[3,4-b]oxirene-2,3-diol [cytosol] + (1R)-hydroxy-(2R)-glutathionyl-1,2-dihydronaphthalene [cytosol] + (1S)-hydroxy-(2S)-glutathionyl-1,2-dihydronaphthalene [cytosol] + 1,2-dihydroxy-3,4-epoxy-1,2,3,4-tetrahydronaphthalene [cytosol] + 1,2-naphthoquinone [cytosol] + 1,4-naphthoquinone [cytosol] + 1-naphthylamine [cytosol] + 1-nitro-5,6-dihydroxy-dihydronaphthalene [cytosol] + 1-nitro-5-glutathionyl-6-hydroxy-5,6-dihydronaphthalene [cytosol] + 1-nitro-5-hydroxy-6-glutathionyl-5,6-dihydronaphthalene [cytosol] + 1-nitro-7-glutathionyl-8-hydroxy-7,8-dihydronaphthalene [cytosol] + 1-nitro-7-hydroxy-8-glutathionyl-7,8-dihydronaphthalene [cytosol] + 2,2-dichloro-1,1-ethanediol [cytosol] + 2,3-dihydro-2-S-glutathionyl-3-hydroxy bromobenzene [cytosol] + 2-bromophenol [cytosol] + 3,4-dihydro-3-hydroxy-4-S-glutathionyl bromobenzene [cytosol] + 3-succinoylpyridine [cytosol] + 4-(methylnitrosamino)-1-(1-oxido-3-pyridinyl)-1-butanone [cytosol] + 4-(methylnitrosamino)-1-(3-pyridyl)-1-butanol glucuronide [cytosol] + 4-(methylnitrosamino)-1-(3-pyridyl-N-oxide)-1-butanol [cytosol] + 4,5-dihydro-4-hydroxy-5-S-glutathionyl-benzo[a]pyrene [cytosol] + 4-bromo-3,5-cyclohexadiene-1,2-dione [cytosol] + 6-[2,3-dihydroxy-1-(hydroxymethyl)propyl]-1,2-dihydro-7-hydroxy-9-methoxy-cyclopenta[c][1]benzopyran-3,4-dione [cytosol] + 7,8-dihydro-7-hydroxy-8-S-glutathionyl-benzo[a]pyrene [cytosol] + 7-hydroxymethyl-12-methylbenz[a]anthracene sulfate [cytosol] + 9-hydroxybenzo[a]pyrene-4,5-oxide [cytosol] + aflatoxin B1-endo-8,9-epoxide [cytosol] + aflatoxin B1-exo-8,9-epoxide-GSH [cytosol] + aflatoxin M1-8,9-epoxide [cytosol] + aflatoxin Q1 [cytosol] + benzo[a]pyrene-7,8-dihydrodiol-9,10-oxide [cytosol] + dichloroacetate [cytosol] + gamma-hydroxy-3-pyridinebutanoate [cytosol] + 2 hydrobromic acid [cytosol] + hydrochloride [cytosol] + nitrogen [cytosol] + NNAL-N-glucuronide [cytosol] + N-nitrosomethanamine [cytosol] + S-(1,2-dichlorovinyl)glutathione [cytosol] + S-(2,2-dichloro-1-hydroxy)ethyl glutathione [cytosol] + S-(2-hydroxyethyl)glutathione [cytosol] + trans-5,6-dihydro-5,6-dihydroxy-7,12-dimethylbenz[a]anthracene [cytosol] + trichloroethanol glucuronide [cytosol] => xenobiotics [extracellular]. MAR00035, no gene assigned.
- (11R)-HPETE [cytosol] + (13E)-11alpha-hydroxy-9,15-dioxoprost-13-enoate [cytosol] + (13E)-tetranor-16-carboxy-LTE4 [peroxisome] + (18R)-HEPE [cytosol] + 10,11-dihydro-12R-hydroxy-LTC4 [cytosol] + 10,11-dihydro-12R-hydroxy-LTC4 [mitochondria] + 10,11-dihydro-12R-hydroxy-LTC4 [peroxisome] + 10-HETE [cytosol] + 10-HETE [endoplasmic reticulum] + 10-hydroxy-octadec-(12Z)-enoate-9-beta-D-glucuronide [cytosol] + 10-hydroxy-octadec-(12Z)-enoate-9-beta-D-glucuronide [endoplasmic reticulum] + 11,12,15-THETA [cytosol] + 11,12-DHET [cytosol] + 11,12-dihydroxy-(5E,7E,9E,14Z)-eicosatetraenoate [cytosol] + 11,14,15-THETA [cytosol] + 11,15-cyclo-8,12,14-trihydroxy-(5Z,9E)-eicosadienoic acid [cytosol] + 11beta-hydroxyandrost-4-ene-3,17-dione [cytosol] + 11beta-hydroxyandrost-4-ene-3,17-dione [mitochondria] + 11beta-hydroxyandrost-4-ene-3,17-dione [endoplasmic reticulum] + 11-dehydro-thromboxane B2 [cytosol] + 11-HETE [cytosol] + 11-HpODE [cytosol] + 11-trans-LTE4 [cytosol] + 12(R)-HPETE [cytosol] + 12(S)-HHT [cytosol] + 12,20-diHETE [cytosol] + 12,20-diHETE [endoplasmic reticulum] + 12,20-dioxo-LTB4 [cytosol] + 12-epi-LTB4 [cytosol] + 12-hetre [cytosol] + 12-hydroperoxyeicosatetraenoate-glyceryl-ester [cytosol] + 12-hydroxy-13-O-D-glucuronoside-octadec-(9Z)-enoate [cytosol] + 12-hydroxy-13-O-D-glucuronoside-octadec-(9Z)-enoate [endoplasmic reticulum] + 12-hydroxy-arachidonate [endoplasmic reticulum] + 12-O-D-glucuronoside-13-hydroxyoctadec-(9Z)-enoate [cytosol] + 12-O-D-glucuronoside-13-hydroxyoctadec-(9Z)-enoate [endoplasmic reticulum] + 12-oxo-10,11-dihydro-20-COOH-LTB4 [cytosol] + 12-oxo-10,11-dihydro-20-COOH-LTB4 [endoplasmic reticulum] + 12-oxo-c-LTB3 [endoplasmic reticulum] + 12-oxoETE [cytosol] + 13(S)-HODE [cytosol] + 13,14-dihydro-15-keto-PGD2 [cytosol] + 13,14-dihydro-lipoxin A4 [cytosol] + 13-cis-retinoyl-beta-D-glucuronide [endoplasmic reticulum] + 13-HETE [cytosol] + 14,15-DHET [cytosol] + 14,15-EET [endoplasmic reticulum] + 15(S)-HEPE [cytosol] + 15(S)-HETrE [cytosol] + 15-deoxy-delta-12,14-PGD2 [cytosol] + 15-deoxy-delta-12,14-PGJ2 [cytosol] + 15-deoxy-PGD2 [cytosol] + 15-epi-lipoxin A4 [cytosol] + 15-epi-lipoxin A4 [peroxisome] + 15-epi-lipoxin A4 [endoplasmic reticulum] + 15-epi-lipoxin A5 [cytosol] + 15-epi-lipoxin A5 [peroxisome] + 15-epi-lipoxin A5 [endoplasmic reticulum] + 15-epi-lipoxin B4 [cytosol] + 15-epi-lipoxin B4 [peroxisome] + 15-epi-lipoxin B4 [endoplasmic reticulum] + 15-epi-lipoxin B5 [cytosol] + 15-epi-lipoxin B5 [peroxisome] + 15-epi-lipoxin B5 [endoplasmic reticulum] + 15-keto-prostaglandin F2alpha [cytosol] + 15-oxo-prostaglandin E2-glyceryl ester [cytosol] + 16(R)-HETE [cytosol] + 16,18-oxo-18-CoA-dinor-LTE4 [peroxisome] + 17-HETE [cytosol] + 18-COOH-LTB4 [mitochondria] + 18-COOH-LTE4 [peroxisome] + 18-HETE [cytosol] + 18-hydroxy-arachidonate [endoplasmic reticulum] + 19(S)-HETE [cytosol] + 20-hydroxy-5S-HETE [cytosol] + 20-hydroxy-LTB5 [cytosol] + 20-hydroxy-LTB5 [endoplasmic reticulum] + 20-OH-hepoxilin A3 [cytosol] + 20-OH-hepoxilin A3 [endoplasmic reticulum] + 20-trihydroxy-LTB4 [cytosol] + 3(S),10(R)-OH-octadeca-6-trans-4,12-cis-trienoate [mitochondria] + 3(S),10(R)-OH-octadeca-6-trans-4,12-cis-trienoate [peroxisome] + 5(S),6(S)-epoxy-15(R)-HEPE [nucleus] + 5(S)-HEPE [peroxisome] + 5(S)-HpEPE [nucleus] + 5,12,18R-TriHEPE [cytosol] + 5,12,20-TriHETE [cytosol] + 5,12-dihydroxy-(6E)-LTB5 [cytosol] + 5,15-DiHETE [cytosol] + 5,6-DHET [cytosol] + 5,6-EET [endoplasmic reticulum] + 5,6-epoxy-(8Z)-tetradecenoic acid [cytosol] + 5-oxo-12(R)-hydroxy-eicosa-(8E,10E,14Z)-trienoyl-CoA [cytosol] + 5-oxo-12(R)-hydroxy-eicosa-(8E,10E,14Z)-trienoyl-CoA [endoplasmic reticulum] + 5-oxo-12(S)-hydroxy-eicosa-(8E,10E,14Z)-trienoyl-CoA [cytosol] + 5-oxo-12(S)-hydroxy-eicosa-(8E,10E,14Z)-trienoyl-CoA [endoplasmic reticulum] + 6,7-dihydro-12-epi-LTB4 [cytosol] + 6,7-dihydro-12-epi-LTB4 [mitochondria] + 6,7-dihydro-12-epi-LTB4 [peroxisome] + 6,7-dihydro-LTB4 [cytosol] + 6,7-dihydro-LTB4 [mitochondria] + 6,7-dihydro-LTB4 [peroxisome] + 6,7-dihydro-LTB4 [endoplasmic reticulum] + 6-oxo-prostaglandin E1 [cytosol] + 6-oxo-prostaglandin F1alpha [endoplasmic reticulum] + 6-trans-12-epi-LTB4 [cytosol] + 6-trans-12-epi-LTB4 [mitochondria] + 6-trans-12-epi-LTB4 [peroxisome] + 6-trans-LTB4 [cytosol] + 6-trans-LTB4 [mitochondria] + 6-trans-LTB4 [peroxisome] + 7-HETE [cytosol] + 8(S)-HETE [cytosol] + 8,9-DHET [cytosol] + 8,9-EET [endoplasmic reticulum] + 8,9-epoxy-(5Z)-tetradecenoic acid [cytosol] + 8-HETE [cytosol] + 9-HETE [cytosol] + hepoxilin A3-c [cytosol] + hepoxilin A3-c [peroxisome] + leukotriene D5 [cytosol] + lipoxin A4 [nucleus] + lipoxin A4 [peroxisome] + lipoxin A4 [endoplasmic reticulum] + lipoxin B4 [peroxisome] + lipoxin B4 [endoplasmic reticulum] + malonic-dialdehyde [cytosol] + N-acetyl-LTE4 [cytosol] + N-acetyl-LTE4 [nucleus] + omega-carboxy-trinor-LTB4 [mitochondria] + omega-carboxy-trinor-LTB4 [peroxisome] + prostaglandin E2 [endoplasmic reticulum] + prostaglandin E3 [nucleus] + prostaglandin H1 [endoplasmic reticulum] + prostaglandin J2 [endoplasmic reticulum] + prostaglandin-PGB2-glyceryl ester [cytosol] + prostaglandin-PGE2-1-glyceryl ester [cytosol] + prostaglandin-PGE2-3-glyceryl ester [cytosol] + S-(11-hydroxy-9-deoxy-delta12-PGD2)-glutathione [cytosol] + S-(11-OH-9-deoxy-delta9,12-PGD2)-glutathione [cytosol] + S-(PGA1)-glutathione [cytosol] + S-(PGA2)-glutathione [cytosol] + S-(PGJ2)-glutathione [cytosol] + trioxilin A3 [cytosol] + trioxilin A3 [peroxisome] + trioxilin A3 [endoplasmic reticulum] + trioxilin B3 [cytosol] => arachidonate derivatives [extracellular]. MAR00036, no gene assigned.
- 16alpha-hydroxyestrone [cytosol] + 16alpha-hydroxyestrone [endoplasmic reticulum] + 19-hydroxytestosterone [endoplasmic reticulum] + 21-hydroxyallopregnanolone [cytosol] + 27alpha-hydroxy-7-dehydrocholesterol [cytosol] + 2-hydroxy-17beta-estradiol-1-S-glutathione [cytosol] + 2-hydroxy-17beta-estradiol-1-S-glutathione [mitochondria] + 2-hydroxy-17beta-estradiol-1-S-glutathione [peroxisome] + 2-hydroxy-17beta-estradiol-1-S-glutathione [endoplasmic reticulum] + 2-hydroxy-17beta-estradiol-4-S-glutathione [cytosol] + 2-hydroxy-17beta-estradiol-4-S-glutathione [mitochondria] + 2-hydroxy-17beta-estradiol-4-S-glutathione [peroxisome] + 2-hydroxy-17beta-estradiol-4-S-glutathione [endoplasmic reticulum] + 2-hydroxy-3-methoxy-17beta-estradiol [cytosol] + 2-hydroxy-3-methoxyestrone [cytosol] + 2-hydroxyestradiol-17beta [lysosome] + 2-hydroxyestradiol-17beta [endoplasmic reticulum] + 2-hydroxyestrone-1-S-glutathione [cytosol] + 2-hydroxyestrone-1-S-glutathione [mitochondria] + 2-hydroxyestrone-1-S-glutathione [peroxisome] + 2-hydroxyestrone-1-S-glutathione [endoplasmic reticulum] + 2-hydroxyestrone-4-S-glutathione [cytosol] + 2-hydroxyestrone-4-S-glutathione [mitochondria] + 2-hydroxyestrone-4-S-glutathione [peroxisome] + 2-hydroxyestrone-4-S-glutathione [endoplasmic reticulum] + 2-methoxyestradiol-17beta [cytosol] + 2-methoxyestrone [cytosol] + 2-methoxyestrone [endoplasmic reticulum] + 3alpha,7alpha,12alpha,25-tetrahydroxy-5beta-cholestane-24-one [endoplasmic reticulum] + 3-monoiodo-L-thyronine [endoplasmic reticulum] + 3-O-methyldopa [cytosol] + 4-(2-amino-3-hydroxyphenyl)-4-oxobutanoic acid-O-glucoside [cytosol] + 4-(methylnitrosamino)-1-(1-oxido-3-pyridinyl)-1-butanone [cytosol] + 4,6,7-trihydroxy-1,2,3,4-tetrahydroisoquinoline [cytosol] + 4,6-dihydroxyquinoline [cytosol] + 4,8-dihydroxyquinoline [cytosol] + 4-hydroxy-17beta-estradiol-2-S-glutathione [cytosol] + 4-hydroxy-17beta-estradiol-2-S-glutathione [mitochondria] + 4-hydroxy-17beta-estradiol-2-S-glutathione [peroxisome] + 4-hydroxy-17beta-estradiol-2-S-glutathione [endoplasmic reticulum] + 4-hydroxy-2-nonenal [cytosol] + 4-hydroxyestrone-2-S-glutathione [cytosol] + 4-hydroxyestrone-2-S-glutathione [mitochondria] + 4-hydroxyestrone-2-S-glutathione [peroxisome] + 4-hydroxyestrone-2-S-glutathione [endoplasmic reticulum] + 4-methoxy-17beta-estradiol [cytosol] + 4-methoxyestrone [cytosol] + allopregnanolone [cytosol] + estrone-2,3-semiquinone [endoplasmic reticulum] + estrone-3,4-semiquinone [endoplasmic reticulum] + methaneselenol [cytosol] => steroids [extracellular]. MAR00037, no gene assigned.
- 0.505626 alanine [cytosol] + 0.35926 arginine [cytosol] + 0.279425 asparagine [cytosol] + 0.352607 aspartate [cytosol] + 20.7045 ATP [cytosol] + 0.020401 cholesterol [cytosol] + 0.011658 CL pool [cytosol] + 0.039036 CTP [cytosol] + 0.046571 cysteine [cytosol] + 0.013183 dATP [nucleus] + 0.009442 dCTP [nucleus] + 0.009898 dGTP [nucleus] + 0.013091 dTTP [nucleus] + 0.275194 glucose-6-phosphate [cytosol] + 0.385872 glutamate [cytosol] + 0.325996 glutamine [cytosol] + 0.538891 glycine [cytosol] + 0.036117 GTP [cytosol] + 20.6508 H2O [cytosol] + 0.126406 histidine [cytosol] + 0.286078 isoleucine [cytosol] + 0.545544 leucine [cytosol] + 0.592114 lysine [cytosol] + 0.153018 methionine [cytosol] + 0.154463 PC-LD pool [cytosol] + 0.055374 PE-LD pool [cytosol] + 0.259466 phenylalanine [cytosol] + 0.023315 PI pool [cytosol] + 0.412484 proline [cytosol] + 0.005829 PS-LD pool [cytosol] + 0.392525 serine [cytosol] + 0.017486 SM pool [cytosol] + 0.31269 threonine [cytosol] + 0.013306 tryptophan [cytosol] + 0.159671 tyrosine [cytosol] + 0.053446 UTP [cytosol] + 0.352607 valine [cytosol] + 0.002914 PG-CL pool [cytosol] => 20.6508 ADP [cytosol] + 20.6508 H+ [cytosol] + 20.6508 Pi [cytosol] + biomass [cytosol]. Generic Human Biomass Reaction, no gene assigned.
- 0.50563 alanine + 0.35926 arginine + 0.27942 asparagine + 0.35261 aspartate + 20.7045 ATP + 0.020401 cholesterol + 0.011658 CL pool + 0.039036 CTP + 0.046571 cysteine + 0.27519 glucose-6-phosphate + 0.38587 glutamate + 0.326 glutamine + 0.53889 glycine + 0.036117 GTP + 20.6508 H2O + 0.12641 histidine + 0.28608 isoleucine + 0.54554 leucine + 0.59211 lysine + 0.15302 methionine + 0.15446 PC-LD pool + 0.055374 PE-LD pool + 0.25947 phenylalanine + 0.023315 PI pool + 0.41248 proline + 0.005829 PS-LD pool + 0.39253 serine + 0.017486 SM pool + 0.31269 threonine + 0.013306 tryptophan + 0.15967 tyrosine + 0.053446 UTP + 0.35261 valine + 0.002914 PG-CL pool => 20.6508 ADP + 20.6508 H+ + 20.6508 Pi + biomass in the cytosol. Biomass maintenance reaction without replication precursors, no gene assigned. Closed in the default model.
- 20.7045 ATP + 0.020401 cholesterol + 0.011658 CL pool + 0.27519 glucose-6-phosphate + 20.6508 H2O + 0.15446 PC-LD pool + 0.055374 PE-LD pool + 0.023315 PI pool + 0.005829 PS-LD pool + 0.017486 SM pool + 0.002914 PG-CL pool => 20.6508 ADP + 20.6508 H+ + 20.6508 Pi + biomass in the cytosol. Biomass maintenance reaction without replication, transcription, and translation precursors, no gene assigned. Closed in the default model.
- 0.0721 glycyl-tRNA(gly) + 0.0801 L-alanyl-tRNA(ala) + 0.0512 L-arginyl-tRNA(arg) + 0.0375 L-asparaginyl-tRNA(asn) + 0.0556 L-aspartyl-tRNA(asp) + 0.0183 L-cysteinyl-tRNA(cys) + 0.0428 L-glutaminyl-tRNA(gln) + 0.0783 L-glutamyl-tRNA(glu) + 0.0228 L-histidyl-tRNA(his) + 0.0442 L-isoleucyl-tRNA(ile) + 0.0911 L-leucyl-tRNA(leu) + 0.0719 L-lysyl-tRNA(lys) + 0.0222 L-methionyl-tRNA(met) + 0.0368 L-phenylalanyl-tRNA(phe) + 0.051 L-prolyl-tRNA(pro) + 0.0661 L-seryl-tRNA(ser) + 0.0535 L-threonyl-tRNA(thr) + 0.0098 L-tryptophanyl-tRNA(trp) + 0.0281 L-tyrosyl-tRNA(tyr) + 0.0667 L-valyl-tRNA(val) => 0.0801 tRNA(ala) + 0.0512 tRNA(arg) + 0.0375 tRNA(asn) + 0.0556 tRNA(asp) + 0.0183 tRNA(cys) + 0.0428 tRNA(gln) + 0.0783 tRNA(glu) + 0.0721 tRNA(gly) + 0.0228 tRNA(his) + 0.0442 tRNA(ile) + 0.0911 tRNA(leu) + 0.0719 tRNA(lys) + 0.0222 tRNA(met) + 0.0368 tRNA(phe) + 0.051 tRNA(pro) + 0.0661 tRNA(ser) + 0.0535 tRNA(thr) + 0.0098 tRNA(trp) + 0.0281 tRNA(tyr) + 0.0667 tRNA(val) + protein pool biomass in the cytosol. Protein pool for biomass reaction, no gene assigned.
- 45 ATP [cytosol] + 0.0267 DNA [nucleus] + 45 H2O [cytosol] + 0.1124 RNA [cytosol] + 0.4062 glycogen [cytosol] + 0.0012 cofactor pool biomass [cytosol] + 5.3375 protein pool biomass [cytosol] + 0.2212 lipid pool biomass [cytosol] + 0.4835 metabolite pool biomass [cytosol] => 45 ADP [cytosol] + 45 H+ [cytosol] + 45 Pi [cytosol] + biomass [cytosol]. Generic human cell biomass reaction, no gene assigned.
- 0.1155 cholesterol + 0.0115 cholesterol-ester pool + 0.0205 CL pool + 0.5029 PC-LD pool + 0.1905 PE-LD pool + 0.0692 PI pool + 0.019 PS-LD pool + 0.0613 SM pool + 0.0096 PG-CL pool => lipid pool biomass in the cytosol. Lipid pool for biomass reaction, no gene assigned.
- 0.0043 (S)-dihydroorotate + 0.0014 2,3-bisphospho-D-glycerate + 0.0022 3-phospho-D-glycerate + 0.0025 3-phosphoserine + 0.0002 acetyl-CoA + 0.0033 ADP + 0.0046 AKG + 0.0404 alanine + 0.0002 AMP + 0.0015 arginine + 0.0012 asparagine + 0.0865 aspartate + 0.0271 ATP + 0.0034 citrate + 0.0234 CoA + 0.0052 CTP + 0.0005 cysteine + 0.0001 dAMP + 0.0002 dCMP + 0.0094 DHAP + 0.0088 fructose-1,6-bisphosphate + 0.0006 fructose-6-phosphate + 0.0028 fumarate + 0.0008 D-glyceraldehyde 3-phosphate + 0.0002 GDP + 0.0039 glucose-6-phosphate + 0.3694 glutamate + 0.0998 glutamine + 0.0215 glycine + 0.0001 GMP + 0.0179 GSH + 0.0001 GSSG + 0.0039 GTP + 0.0024 histidine + 0.0002 isocitrate + 0.0102 isoleucine + 0.0102 leucine + 0.0029 lysine + 0.0081 malate + 0.0037 methionine + 0.0029 NAD+ + 0.0004 NADH + 0.0002 NADP+ + 0.0004 NADPH + 0.0049 phenylalanine + 0.0102 phenylpyruvate + 0.0071 proline + 0.034 pyruvate + 0.0002 ribose-5-phosphate + 0.0282 serine + 0.0388 threonine + 0.001 tryptophan + 0.0054 tyrosine + 0.0008 UDP + 0.0088 UDP-glucose + 0.0006 UDP-glucuronate + 0.052 UDP-N-acetylglucosamine + 0.0102 UTP + 0.0088 valine => metabolite pool biomass in the cytosol. Small metabolite pool for biomass reaction, no gene assigned.
- 0.0345 11-cis-retinol [cytosol] + 0.0172 18-hydroxy-all-trans-retinoate [cytosol] + 0.0172 18-hydroxy-all-trans-retinoate [endoplasmic reticulum] + 0.0172 24-oxo-1alpha,23,25-trihydroxyvitamin D3 [cytosol] + 0.0172 24-oxo-1alpha,23,25-trihydroxyvitamin D3 [mitochondria] + 0.0172 25-hydroxyvitamin D3-26,23-lactone [cytosol] + 0.0172 25-hydroxyvitamin D3-26,23-lactone [mitochondria] + 0.0345 3-carboxy-alpha-chromanol [cytosol] + 0.0172 4-hydroxyvitamin A1 [cytosol] + 0.0172 4-hydroxyvitamin A1 [endoplasmic reticulum] + 0.0172 4-OH-13-cis-retinal [cytosol] + 0.0172 4-OH-13-cis-retinal [endoplasmic reticulum] + 0.0172 4-OH-retinal [cytosol] + 0.0172 4-OH-retinal [endoplasmic reticulum] + 0.0345 4-oxo-13-cis-retinoate [endoplasmic reticulum] + 0.0172 4-oxo-9-cis-retinal [cytosol] + 0.0172 4-oxo-9-cis-retinal [endoplasmic reticulum] + 0.0172 4-oxo-9-cis-retinoyl-beta-glucuronide [cytosol] + 0.0172 4-oxo-9-cis-retinoyl-beta-glucuronide [endoplasmic reticulum] + 0.0172 4-oxo-all-trans-retinoate [cytosol] + 0.0172 4-oxo-all-trans-retinoate [endoplasmic reticulum] + 0.0345 4-oxoretinol [cytosol] + 0.0345 5,8-epoxy-13-cis-retinoate [cytosol] + 0.0345 9-cis-retinol [cytosol] + 0.0345 biotin [cytosol] + 0.0345 cobamide-coenzyme [mitochondria] + 0.0345 FADH2 [cytosol] + 0.0345 gamma-CEHC-glucuronide [cytosol] + 0.0345 heme [mitochondria] + 0.0345 L-carnitine [cytosol] + 0.0345 lipoic acid [cytosol] + 0.0345 N-retinylidene-N-retinylethanolamine [cytosol] + 0.0345 pyridoxal-phosphate [cytosol] + 0.0345 riboflavin [cytosol] + 0.0345 tetrahydrobiopterin [cytosol] + 0.0345 THF [cytosol] + 0.0345 thiamin-PP [cytosol] + 0.0345 ubiquinol [mitochondria] => cofactor pool biomass [cytosol]. Cofactors and vitamins pool for biomass reaction, no gene assigned.

Subsystem: Artificial reactions